EMBL GEMs Micromonospora siamensis DSM 45097: Glycine, serine and threonine metabolism
Organism: Micromonospora siamensis DSM 45097
3 reactions and 2 genes.
The model file names no subsystems; reactions are grouped by the subsystem or pathway that their identifiers have in BiGG, VMH, KEGG or MetaCyc, so a group may be only a fragment of its pathway.

reaction | equation | compartment | EC | gene rule | PMID
Betaine-aldehyde dehydrogenase | Betaine aldehyde + H2O + Nicotinamide adenine dinucleotide → Glycine betaine + 2 H+ + Nicotinamide adenine dinucleotide - reduced | cytosol | 1.2.1.8 | WP_088970538.1 | -
Glycine-cleavage complex | Glycine + H+ + Lipoylprotein → CO2 + S Aminomethyldihydrolipoylprotein | cytosol | 1.4.4.2 | WP_088971481.1 | -
Dihydrolipoamide dehydrogenase | Nicotinamide adenine dinucleotide + Dihydrolipoyl carrier protein LarG → H+ + Nicotinamide adenine dinucleotide - reduced + Lipoyl carrier protein LarG | cytosol | - | - | -